Peptidoglycan biosynthesis - Devosia rhodophyticola
KEGG pathway drp00550
Organism: Devosia rhodophyticola (Prokaryotes > Bacteria > Alphaproteobacteria > Devosia)
Derived from the reference map by orthology, which does not show that the pathway is active here.
Class: Metabolism > Glycan biosynthesis and metabolism

Reactions
  UDP-N-acetyl-alpha-D-glucosamine => UDP-N-acetyl-3-(1-carboxyvinyl)-D-glucosamine. Phosphoenolpyruvate + UDP-N-acetyl-alpha-D-glucosamine <=> UDP-N-acetyl-3-(1-carboxyvinyl)-D-glucosamine + Orthophosphate (R00660, EC 2.5.1.7). Catalysed by UDP-N-acetylglucosamine 1-carboxyvinyltransferase: murA (PSQ90_04335).
  UDP-N-acetyl-3-(1-carboxyvinyl)-D-glucosamine => UDP-N-acetylmuramate. UDP-N-acetylmuramate + NAD+ <=> UDP-N-acetyl-3-(1-carboxyvinyl)-D-glucosamine + NADH + H+ (R03191, EC 1.3.1.98). Catalysed by UDP-N-acetylmuramate dehydrogenase: murB (PSQ90_13705).
  UDP-N-acetylmuramate => UDP-N-acetylmuramoyl-L-alanine. ATP + UDP-N-acetylmuramate + L-Alanine <=> ADP + Orthophosphate + UDP-N-acetylmuramoyl-L-alanine (R03193, EC 6.3.2.8). Catalysed by UDP-N-acetylmuramate--alanine ligase: murC (PSQ90_13700).
  UDP-N-acetylmuramoyl-L-alanyl-gamma-D-glutamyl-L-lysine + D-Alanyl-D-alanine => UDPMurNAc(oyl-L-Ala-D-gamma-Glu-L-Lys-D-Ala-D-Ala). ATP + UDP-N-acetylmuramoyl-L-alanyl-gamma-D-glutamyl-L-lysine + D-Alanyl-D-alanine <=> ADP + Orthophosphate + UDPMurNAc(oyl-L-Ala-D-gamma-Glu-L-Lys-D-Ala-D-Ala) (R04573, EC 6.3.2.10). Catalysed by UDP-N-acetylmuramoyl-tripeptide--D-alanyl-D-alanine ligase: PSQ90_13680.
  UDPMurNAc(oyl-L-Ala-D-gamma-Glu-L-Lys-D-Ala-D-Ala) + di-trans,poly-cis-Undecaprenyl phosphate => MurAc(oyl-L-Ala-D-gamma-Glu-L-Lys-D-Ala-D-Ala)-diphospho-undecaprenol. UDPMurNAc(oyl-L-Ala-D-gamma-Glu-L-Lys-D-Ala-D-Ala) + di-trans,poly-cis-Undecaprenyl phosphate <=> UMP + MurAc(oyl-L-Ala-D-gamma-Glu-L-Lys-D-Ala-D-Ala)-diphospho-undecaprenol (R05629, EC 2.7.8.13). Catalysed by phospho-N-acetylmuramoyl-pentapeptide-transferase: mraY (PSQ90_13685).
  MurAc(oyl-L-Ala-D-gamma-Glu-L-Lys-D-Ala-D-Ala)-diphospho-undecaprenol => Undecaprenyl-diphospho-N-acetylmuramoyl-(N-acetylglucosamine)-L-alanyl-gamma-D-glutamyl-L-lysyl-D-alanyl-D-alanine. MurAc(oyl-L-Ala-D-gamma-Glu-L-Lys-D-Ala-D-Ala)-diphospho-undecaprenol + UDP-N-acetyl-alpha-D-glucosamine <=> Undecaprenyl-diphospho-N-acetylmuramoyl-(N-acetylglucosamine)-L-alanyl-gamma-D-glutamyl-L-lysyl-D-alanyl-D-alanine + UDP (R05662, EC 2.4.1.227). Catalysed by UDP-N-acetylglucosamine--N-acetylmuramyl-(pentapeptide) pyrophosphoryl-undecaprenol N-acetylglucosamine transferase: murG (PSQ90_13695).
  UDP-N-acetylmuramoyl-L-alanyl-D-glutamate => UDP-N-acetylmuramoyl-L-alanyl-gamma-D-glutamyl-meso-2,6-diaminopimelate. ATP + UDP-N-acetylmuramoyl-L-alanyl-D-glutamate + meso-2,6-Diaminoheptanedioate <=> ADP + Orthophosphate + UDP-N-acetylmuramoyl-L-alanyl-gamma-D-glutamyl-meso-2,6-diaminopimelate (R02788, EC 6.3.2.13). Catalysed by UDP-N-acetylmuramoyl-L-alanyl-D-glutamate--2,6-diaminopimelate ligase: PSQ90_13675.
  UDP-N-acetylmuramoyl-L-alanyl-gamma-D-glutamyl-meso-2,6-diaminopimelate + D-Alanyl-D-alanine => UDP-N-acetylmuramoyl-L-alanyl-D-glutamyl-6-carboxy-L-lysyl-D-alanyl-D-alanine. ATP + UDP-N-acetylmuramoyl-L-alanyl-gamma-D-glutamyl-meso-2,6-diaminopimelate + D-Alanyl-D-alanine <=> ADP + Orthophosphate + UDP-N-acetylmuramoyl-L-alanyl-D-glutamyl-6-carboxy-L-lysyl-D-alanyl-D-alanine (R04617, EC 6.3.2.10). Catalysed by UDP-N-acetylmuramoyl-tripeptide--D-alanyl-D-alanine ligase: PSQ90_13680.
  UDP-N-acetylmuramoyl-L-alanyl-D-glutamyl-6-carboxy-L-lysyl-D-alanyl-D-alanine + di-trans,poly-cis-Undecaprenyl phosphate => Undecaprenyl-diphospho-N-acetylmuramoyl-L-alanyl-D-glutamyl-meso-2,6-diaminopimeloyl-D-alanyl-D-alanine. UDP-N-acetylmuramoyl-L-alanyl-D-glutamyl-6-carboxy-L-lysyl-D-alanyl-D-alanine + di-trans,poly-cis-Undecaprenyl phosphate <=> UMP + Undecaprenyl-diphospho-N-acetylmuramoyl-L-alanyl-D-glutamyl-meso-2,6-diaminopimeloyl-D-alanyl-D-alanine (R05630, EC 2.7.8.13). Catalysed by phospho-N-acetylmuramoyl-pentapeptide-transferase: mraY.
  Undecaprenyl-diphospho-N-acetylmuramoyl-L-alanyl-D-glutamyl-meso-2,6-diaminopimeloyl-D-alanyl-D-alanine => Undecaprenyl-diphospho-N-acetylmuramoyl-(N-acetylglucosamine)-L-alanyl-D-glutamyl-meso-2,6-diaminopimeloyl-D-alanyl-D-alanine. Undecaprenyl-diphospho-N-acetylmuramoyl-L-alanyl-D-glutamyl-meso-2,6-diaminopimeloyl-D-alanyl-D-alanine + UDP-N-acetyl-alpha-D-glucosamine <=> Undecaprenyl-diphospho-N-acetylmuramoyl-(N-acetylglucosamine)-L-alanyl-D-glutamyl-meso-2,6-diaminopimeloyl-D-alanyl-D-alanine + UDP (R05032, EC 2.4.1.227). Catalysed by UDP-N-acetylglucosamine--N-acetylmuramyl-(pentapeptide) pyrophosphoryl-undecaprenol N-acetylglucosamine transferase: murG.
  UDP-N-acetylmuramoyl-L-alanine => UDP-N-acetyl-alpha-D-muramoyl-L-alanyl-L-glutamate. ATP + UDP-N-acetylmuramoyl-L-alanine + L-Glutamate <=> ADP + Orthophosphate + UDP-N-acetyl-alpha-D-muramoyl-L-alanyl-L-glutamate (R12272, EC 6.3.2.53). Catalysed by UDP-N-acetylmuramoyl-L-alanine---L-glutamate ligase: murD (PSQ90_12200).
  UDP-N-acetyl-alpha-D-muramoyl-L-alanyl-L-glutamate => UDP-N-acetylmuramoyl-L-alanyl-D-glutamate. ATP + UDP-N-acetyl-alpha-D-muramoyl-L-alanyl-L-glutamate + H2O <=> AMP + Diphosphate + UDP-N-acetylmuramoyl-L-alanyl-D-glutamate (R12271, EC 5.1.1.23). Catalysed by UDP-N-acetyl-alpha-D-muramoyl-L-alanyl-L-glutamate epimerase: PSQ90_12205.
  UDP-N-acetyl-3-(1-carboxyvinyl)-D-glucosamine => UDP-N-acetylmuramate. UDP-N-acetylmuramate + NADP+ <=> UDP-N-acetyl-3-(1-carboxyvinyl)-D-glucosamine + NADPH + H+ (R03192, EC 1.3.1.98). Catalysed by UDP-N-acetylmuramate dehydrogenase: murB.
  D-Alanine <=> D-Alanyl-D-alanine. ATP + 2 D-Alanine <=> ADP + Orthophosphate + D-Alanyl-D-alanine (R01150, EC 6.3.2.4). Catalysed by D-alanine-D-alanine ligase: PSQ90_13710.
  trans,trans-Farnesyl diphosphate => di-trans,poly-cis-Undecaprenyl diphosphate. trans,trans-Farnesyl diphosphate + 8 Isopentenyl diphosphate <=> di-trans,poly-cis-Undecaprenyl diphosphate + 8 Diphosphate (R06447, EC 2.5.1.31). Catalysed by undecaprenyl diphosphate synthase: PSQ90_00020.
  di-trans,poly-cis-Undecaprenyl diphosphate => di-trans,poly-cis-Undecaprenyl phosphate. di-trans,poly-cis-Undecaprenyl diphosphate + H2O <=> di-trans,poly-cis-Undecaprenyl phosphate + Orthophosphate (R05627, EC 3.6.1.27). Catalysed by undecaprenyl-diphosphatase: PSQ90_07520.

Other genes on the map
  PSQ90_09695: transglycosylase domain-containing protein [K03814; EC 2.4.99.28]
  PSQ90_02790: PBP1A family penicillin-binding protein [K05366; EC 2.4.99.28, 3.4.16.4]
  PSQ90_07165: PBP1A family penicillin-binding protein [K05366; EC 2.4.99.28, 3.4.16.4]
  PSQ90_15605: penicillin-binding protein 1A [K05366; EC 2.4.99.28, 3.4.16.4]
  pbpC (PSQ90_00555): penicillin-binding protein 1C [K05367; EC 2.4.99.28]
  PSQ90_13670: penicillin-binding protein 2 [K03587; EC 3.4.16.4]
  PSQ90_16450: D-alanyl-D-alanine carboxypeptidase [K07258; EC 3.4.16.4]
